Organism: Rattus norvegicus (translated from human by orthology)

Regulation collected from pathway and interaction resources:
- Rnf4 inhibits [this gene product] [BioGRID, HINT, Lit-BM-17, SIGNOR; PMID 20943951, 18408734, 21252943, 22661230, 23086935, 23530056, 23560854, 24151981, 24844634, 24969970, 26950370, 29120074, 31087003, 32733036, 32786267, 25533185]
- Rnf111 inhibits [this gene product] [HINT, SIGNOR; PMID 23086935, 23530056, 23751493]
- Senp3 inhibits [this gene product] [BioGRID, HINT, HPRD, Lit-BM-17, SPIKE; PMID 11029585, 19394292]
- F1LZV1 acts on [this gene product] [HPRD, PhosphoPoint; PMID 16620772]
- Signalling regulators without a cited paper, each activates [this gene product]: A0A0G2JSI8, Mapk8, Uba5 [Wang]
- Myc (Myc proto-oncogene protein) induces transcription of [this gene product] [HTRIdb, TFactS; PMID 11085504, 18414489]
- Mta1 induces transcription of [this gene product] [ExTRI, TRRUST; PMID 21965678]
- Binding partners, no direction known: A0A8I6AJT7 [HINT, Lit-BM-17; PMID 16524884, 18806873, 19217413, 19394292, 22578841]; A6I1N0 [BioGRID, HINT; PMID 21148299, 17000875]; A6JMJ5 [HINT, HuRI; PMID 19394292, 32786267]; A6KLF1 [HINT, LMPID, Lit-BM-17; PMID 16524884, 35914814]; Atf7ip [HINT, LMPID; PMID 18842587, 19394292, 32786267, 16524884]; Chaf1a [HINT, Lit-BM-17; PMID 19919826, 32786267]; Chd3 [HINT, HPRD, IntAct, Lit-BM-17, SPIKE; PMID 32786267, 16169070, 15383276, 21900206, 16713569]; Daxx [HINT, LMPID, Lit-BM-17; PMID 16475184, 17081986, 19394292, 21383010, 22578841, 28851805, 32786267, 19106612]; Dnm1l [BioGRID, HINT; PMID 23524851, 32786267]; Eef1g [HINT, Lit-BM-17, SPIKE; PMID 19394292, 32786267, 16169070, 17145710]; [this gene product] [HINT, HPRD, Lit-BM-17; PMID 19394292, 24844634, 11451954]; Lef1 [Cui2007, HPRD, SPIKE, Wang; PMID 11731474]; Mta1 [HINT, LMPID; PMID 19394292, 32786267, 21965678]; Npm1 [HINT, SPIKE; PMID 18259216, 32786267]; Pelp1 [HINT, Lit-BM-17; PMID 19394292, 21326211, 32786267, 16169070]; Pias2 [BioGRID, HINT, Lit-BM-17; PMID 27374333, 16524884, 19217413, 19394292, 22578841, 32786267, 35914814]; Pias3 [HINT, Lit-BM-17; PMID 16524884, 19217413]; Pias4 [HINT, HPRD, Lit-BM-17, SPIKE; PMID 16524884, 19394292, 22578841, 32786267, 15383276, 16713569]; Rangap1 [HINT, HPRD, SPIKE; PMID 17099698, 17099700, 22194619, 26524494, 32786267, 34795231, 16620772, 9556629, 16189514]; Sae1 [HINT, HPRD, SPIKE; PMID 32786267, 35271311, 12924945, 16620772, 17353931]; Senp1 [DIP, HINT, HuRI, IntAct, Lit-BM-17; PMID 17099698, 16553580, 17000875, 22878415, 32296183]; Senp2 [DIP, HINT, HPRD, IntAct, Lit-BM-17; PMID 17099700, 12192048, 19394292, 24424631, 25944111, 33961781, 11997515, 25416956]; Setdb1 [HINT, HPRD, Lit-BM-17, SPIKE; PMID 19394292, 32786267, 15383276, 16713569, 21900206]; Sp100 [HINT, HPRD, HuRI, Lit-BM-17; PMID 16524884, 17000644, 21988832]; Srrt [HINT, SPIKE; PMID 32786267, 16169070]; Tdg [HINT, HPRD, Lit-BM-17; PMID 16524884, 16626738, 19394292, 11889051, 16620772]; Trim63 [HPRD, Lit-BM-17; PMID 11283016]; Ube2i [BioGRID, HINT, HPRD, IntAct, Lit-BM-17, SPIKE; PMID 30201799, 11451954, 16524884, 17353931, 17491593, 17938407, 21518904, 21949651, 22194619, 22578841, 23871147, 24969970, 26524494, 28784659, 30574775, 31056421, 32786267, 33961781, 12924945, 16620772, 26496610, 16713569]; Uimc1 [BioGRID, HINT, Lit-BM-17; PMID 26719330, 22689573, 32786267, 23211528]; Usp25 [HINT, HuRI, IntAct, LMPID; PMID 18538659, 28538147, 35914814, 25416956, 32296183]
- Binding partners, no direction known: Usp28 [HINT, Lit-BM-17; PMID 19615732, 26268556]; Usp7 [BioGRID, HINT; PMID 33006472, 26950370, 32786267]; Uspl1 [HINT, IntAct, Lit-BM-17; PMID 22878415, 35914814, 37712884, 25416956, 21988832]; Vim [HPRD, Lit-BM-17, SPIKE; PMID 16169070, 21900206]; Zcchc12 [HINT, HuRI, IntAct; PMID 35914814, 32296183]; Zcchc18 [HINT, HuRI, IntAct; PMID 35914814, 32296183]; Zfp496 [HINT, HuRI; PMID 19394292]; Zmym2 [HINT, Lit-BM-17; PMID 16524884, 18806873, 19394292, 25133527, 32786267]

Target: F1LN30
Identifier: F1LN30